L-valine degradation in Lobosporangium transversale

Class: Amino-acid degradation. Proteins placed by automatic annotation (unreviewed entries).

Member: 3-hydroxyisobutyrate dehydrogenase (EC 1.1.1.31). Genes: BCR41DRAFT_359854 (A0A1Y2GG50)
  3-hydroxy-2-methylpropanoate + NAD(+) = 2-methyl-3-oxopropanoate + NADH + H(+) [RHEA:17681]
